D-gluconate degradation in Fregetta grallaria

Class: Carbohydrate acid metabolism. Proteins placed by automatic annotation (unreviewed entries).

Member: gluconokinase (EC 2.7.1.12). Genes: Idnk (FREGRA_R07250, A0A7L3ZF86)
  D-gluconate + ATP = 6-phospho-D-gluconate + ADP + H(+) [RHEA:19433]
